A KEGG organism pathway
Organism: Bartonella australis (Prokaryotes > Bacteria > Alphaproteobacteria > Bartonella)
Derived from the reference map by orthology, which does not show that the pathway is active here.

Genes:
secY (BAnh1_07630): preprotein translocase subunit SecY [K03076]
secE (BAnh1_05230): preprotein translocase subunit SecE [K03073]
secG (BAnh1_04930): preprotein translocase subunit SecG [K03075]
secDF (BAnh1_08020): bifunctional preprotein translocase subunit SecD/SecF [K12257]
yajC (BAnh1_04880): preprotein translocase subunit YajC [K03210]
yidC (BAnh1_09290): putative inner membrane protein translocase component YidC [K03217]
secA (BAnh1_03230): preprotein translocase subunit SecA [K03070; EC 7.4.2.8]
secB (BAnh1_01050): preprotein translocase subunit SecB [K03071]
BAnh1_06030: protein-export chaperone SecB [K03071]
ffh (BAnh1_12370): signal recognition particle subunit SRP54 [K03106; EC 3.6.5.4]
ftsY (BAnh1_12830): cell division protein FtsY [K03110]
lepB (BAnh1_04350): signal peptidase I [K03100; EC 3.4.21.89]
lspA (BAnh1_00090): lipoprotein signal peptidase [K03101; EC 3.4.23.36]

The pathway described above: Protein export - Bartonella australis
KEGG pathway baus03060
Class: Genetic Information Processing > Folding, sorting and degradation

The protein export is the active transport of proteins from the cytoplasm to the exterior of the cell, or to the periplasmic compartment in Gram-negative bacteria. The sec dependent pathway is the general protein export system that transports newly synthesized proteins into or across the cell membrane. The translocation channel is formed from a conserved trimeric membrane protein complex, called the Sec61/SecY complex. The twin-arginine translocation (Tat) pathway is another protein transport system that transports folded proteins in bacteria, archaea, and chloroplasts. Many Tat systems comprise three functionally different membrane proteins, TatA, TatB, and TatC, but TatA and TatE seem to have overlapping functions, with TatA having by far the more important role.
